One subsystem of EMBL GEMs Bacillus gobiensis FJAT 4402, a genome-scale metabolic model of Bacillus gobiensis FJAT 4402: 26 reactions and 10 genes.
The model file names no subsystems; reactions are grouped by the subsystem or pathway that their identifiers have in BiGG, VMH, KEGG or MetaCyc, so a group may be only a fragment of its pathway.

- H+ [cytosol] + 2 Chloride [periplasm] => 2 Chloride [cytosol] + H+ [periplasm]. Chloride transport out via proton antiport (2:1) (periplasm), no gene assigned.
- Reduced FMN + Isethionic acid + O2 => FMN + Glycolaldehyde + H+ + H2O + Sulfite in the cytosol. FMNH2-dependent monooxygenase (EC 1.14.14.5), encoded by WP_053604648.1.
- Reduced FMN + Methanesulfonate + O2 => Formaldehyde + FMN + H+ + H2O + Sulfite in the cytosol. FMNH2-dependent monooxygenase (methanesulfonate) (EC 1.14.14.5), encoded by WP_053604648.1.
- Ethanesulfonate + Reduced FMN + O2 => Acetaldehyde + FMN + H+ + H2O + Sulfite in the cytosol. FMNH2-dependent monooxygenase (ethanesulfonate), encoded by WP_053604648.1.
- Butanesulfonate + Reduced FMN + O2 => Butanal + FMN + H+ + H2O + Sulfite in the cytosol. FMNH2-dependent monooxygenase (butanesulfonate) (EC 1.14.14.5), encoded by WP_053604648.1.
- Reduced FMN + O2 + Sulfoacetate => FMN + Glyoxylate + H+ + H2O + Sulfite in the cytosol. FMNH2-dependent monooxygenase (sulfoacetate), encoded by WP_053604648.1.
- ATP [cytosol] + H2O [cytosol] + Fe2+ [periplasm] => ADP [cytosol] + Fe2+ [cytosol] + H+ [cytosol] + Phosphate [cytosol]. Iron (II) transport via ABC system (periplasm), encoded by WP_053601964.1.
- Fe2+ [periplasm] => Fe2+ [cytosol]. Iron (+2) transport in via permease (no H+), encoded by WP_053602551.1.
- Enterochelin [periplasm] + H+ [periplasm] => H+ [cytosol] + Enterochelin [extracellular space]. Enterochelin transport (secretion periplasm), no gene assigned.
- ATP [cytosol] + H2O [cytosol] + Hg2+ [cytosol] => ADP [cytosol] + H+ [cytosol] + Phosphate [cytosol] + Hg2+ [periplasm]. Mercury (Hg+2) ABC transporter (periplasm), encoded by WP_098945265.1.
- ATP [cytosol] + H2O [cytosol] + Magnesium [periplasm] => ADP [cytosol] + H+ [cytosol] + Magnesium [cytosol] + Phosphate [cytosol]. Magnesium (Mg+2) ABC transporter (ubtake, periplasm) (EC 3.6.3.2), encoded by WP_098945276.1.
- Mn2+ [periplasm] => Mn2+ [cytosol]. Manganese transport in via permease (no H+), encoded by WP_053602551.1.
- ATP [cytosol] + H2O [cytosol] + Molybdate [periplasm] => ADP [cytosol] + H+ [cytosol] + Molybdate [cytosol] + Phosphate [cytosol]. Molybdate transport via ABC system (periplasm) (EC 3.6.3.29), encoded by WP_053605552.1 and WP_053605553.1 and WP_053605554.1 and WP_053605555.1.
- Ammonium [periplasm] <=> Ammonium [cytosol]. Ammonia reversible transport (periplasm), spontaneous (no gene).
- ATP [cytosol] + H2O [cytosol] + Nickel [cytosol] => ADP [cytosol] + H+ [cytosol] + Phosphate [cytosol] + Nickel [periplasm]. Nickle (Ni+2) ABC transporter (periplasm) (EC 3.6.3.24), encoded by WP_098945265.1.
- H+ [periplasm] + Nitrite [periplasm] <=> H+ [cytosol] + Nitrite [cytosol]. Nitrite transport in via proton symport, reversible (periplasm), encoded by WP_053605289.1.
- ATP [cytosol] + H2O [cytosol] + Sulfate [periplasm] => ADP [cytosol] + H+ [cytosol] + Phosphate [cytosol] + Sulfate [cytosol]. Sulfate transport via ABC system (periplasm) (EC 3.6.3.25), encoded by WP_053605552.1 and WP_053605553.1 and WP_053605554.1 and WP_053605555.1.
- ATP [cytosol] + H2O [cytosol] + Thiosulfate [periplasm] => ADP [cytosol] + H+ [cytosol] + Phosphate [cytosol] + Thiosulfate [cytosol]. Thiosulfate transport via ABC system (periplasm) (EC 3.6.3.25), encoded by WP_053605552.1 and WP_053605553.1 and WP_053605554.1 and WP_053605555.1.
- ATP [cytosol] + Cadmium [cytosol] + H2O [cytosol] => ADP [cytosol] + H+ [cytosol] + Phosphate [cytosol] + Cadmium [periplasm]. Cadmium (Cd+2) ABC transporter (periplasm) (EC 3.6.3.46), encoded by WP_098945265.1.
- Cadmium [periplasm] => Cadmium [cytosol]. Cadmium (+2) transport in via permease (no H+), encoded by WP_053602551.1.
- ATP [cytosol] + Co2+ [cytosol] + H2O [cytosol] => ADP [cytosol] + H+ [cytosol] + Phosphate [cytosol] + Co2+ [periplasm]. Cobalt (Co+2) ABC transporter (periplasm), encoded by WP_098945265.1.
- Co2+ [periplasm] => Co2+ [cytosol]. Cobalt transport in via permease (no H+), encoded by WP_053602551.1.
- ATP [cytosol] + Cu2+ [cytosol] + H2O [cytosol] => ADP [cytosol] + H+ [cytosol] + Phosphate [cytosol] + Cu2+ [periplasm]. Copper (Cu+2) ABC transporter (periplasm) (EC 3.6.3.4), encoded by WP_098945265.1.
- Cu2+ [periplasm] => Cu2+ [cytosol]. Copper transport in via permease (no H+), encoded by WP_053602551.1.
- ATP [cytosol] + H2O [cytosol] + Zinc [cytosol] => ADP [cytosol] + H+ [cytosol] + Phosphate [cytosol] + Zinc [periplasm]. Zinc (Zn+2) ABC transporter, efflux (periplasm) (EC 3.6.3.5), encoded by WP_098945265.1.
- Zinc [periplasm] => Zinc [cytosol]. Zinc transport in via permease (no H+), encoded by WP_053602551.1.

Genes: WP_098945265.1, WP_053602551.1, WP_053604648.1, WP_053601964.1, WP_098945276.1, WP_053605552.1, WP_053605553.1, WP_053605554.1, WP_053605555.1, WP_053605289.1

Subsystem: Inorganic Ion Transport and Metabolism